# Nitrogen metabolism - Mycolicibacterium anyangense
KEGG pathway many00910
Organism: Mycolicibacterium anyangense (Prokaryotes > Bacteria > Actinomycetota > Mycolicibacterium)
The steps and any description are KEGG's general ones. This genome's genes are matched to them by orthology.
Class: Metabolism > Energy metabolism

## Reactions
Nitrite => Ammonia. Ammonia + 3 NAD+ + 2 H2O <=> Nitrite + 3 NADH + 3 H+ (R00787, EC 1.7.1.15). Catalysed by nitrite reductase (NADH) large subunit: MANY_11330; nitrite reductase (NADH) small subunit: MANY_11340.
Carbamoyl phosphate => Carbamate. ATP + Carbamate <=> ADP + Carbamoyl phosphate (R01395, EC 2.7.2.2). Catalysed by carbamate kinase: MANY_21350.
Ammonia => L-Glutamine. ATP + L-Glutamate + Ammonia <=> ADP + Orthophosphate + L-Glutamine (R00253, EC 6.3.1.2). Catalysed by glutamine synthetase: MANY_00970, MANY_05670, glnA4 (MANY_14550), glnA3_1 (MANY_14670), glnA_1 (MANY_18550), glnA_2 (MANY_18660), MANY_20160, glnN (MANY_20770), glnT (MANY_35040), glnA3_2 (MANY_47780).
L-Glutamate <=> Ammonia. L-Glutamate + NAD+ + H2O <=> 2-Oxoglutarate + Ammonia + NADH + H+ (R00243, EC 1.4.1.2). Catalysed by glutamate dehydrogenase: gdh (MANY_21110).
L-Glutamate <=> Ammonia. L-Glutamate + NADP+ + H2O <=> 2-Oxoglutarate + Ammonia + NADPH + H+ (R00248, EC 1.4.1.13). Catalysed by glutamate synthase (NADPH) large chain: MANY_11900, MANY_41810; glutamate synthase (NADPH) small chain: MANY_11910, gltD (MANY_41820).
L-Glutamine => L-Glutamate. 2 L-Glutamate + NADP+ <=> L-Glutamine + 2-Oxoglutarate + NADPH + H+ (R00114, EC 1.4.1.13). Catalysed by glutamate synthase (NADPH) large chain: MANY_11900, MANY_41810; glutamate synthase (NADPH) small chain: MANY_11910, gltD.
CO2 => HCO3-. HCO3- + H+ <=> CO2 + H2O (R10092, EC 4.2.1.1). Catalysed by carbonic anhydrase: MANY_18580, MANY_23660, cynT (MANY_33310), MANY_43430.
2-Nitropropane => Nitrite. Ethylnitronate + Oxygen + Reduced FMN <=> Acetaldehyde + Nitrite + FMN + H2O (R00025, EC 1.13.12.16). Catalysed by nitronate monooxygenase: MANY_06340.
Nitrile => Ammonia. Nitrile + 2 H2O <=> Carboxylate + Ammonia (R00540, EC 3.5.5.1). Catalysed by nitrilase: MANY_27450.

## Other genes on the map
MANY_11320: putative integral membrane nitrite extrusion protein NarK3 [K02575]
